Translation factors in Actinocatenispora sera NBRC 101916

Genome GCF_018324685.1 (Actinomycetota); 11 of 21 orthologous groups present.

- TufA, Translation elongation factor EF-Tu, a GTPase (COG0050): Asera_RS10490 (WP_030446759.1, 397 aa)
- Pth, Peptidyl-tRNA hydrolase (COG0193; EC 3.1.1.29): Asera_RS01230 (WP_030444806.1, 194 aa)
  an N-acyl-L-alpha-aminoacyl-tRNA + H2O = an N-acyl-L-amino acid + a tRNA + H(+)
- PrfA, Protein chain release factor RF1 (COG0216): Asera_RS19440 (WP_030448054.1, 363 aa)
- Efp, Translation elongation factor P (EF-P)/translation initiation factor 5A (eIF-5A) (COG0231): Asera_RS23315 (WP_030447330.1, 185 aa)
- Tsf, Translation elongation factor EF-Ts (COG0264): Asera_RS25740 (WP_030446455.1, 272 aa)
- InfA, Translation initiation factor IF-1 (COG0361): Asera_RS10620 (WP_030446784.1, 73 aa)
- FusA, Translation elongation factor EF-G, a GTPase (COG0480): Asera_RS10485 (WP_030446758.1, 700 aa), Asera_RS23540 (WP_030447374.1, 731 aa), Asera_RS29170 (WP_157034574.1, 659 aa)
- InfB, Translation initiation factor IF-2, a GTPase (COG0532): Asera_RS25525 (WP_030446412.1, 990 aa)
- PrfB, Protein chain release factor PrfB (COG1186): Asera_RS26705 (WP_030444445.1, 141 aa), Asera_RS32095 (WP_030449371.1, 370 aa)
- eRF1, Peptide chain release factor 1 (eRF1) (COG1503): Asera_RS07485 (WP_244844157.1, 378 aa), Asera_RS24245 (WP_035297374.1, 269 aa)
- SelB, Selenocysteine-specific translation elongation factor SelB (COG3276): Asera_RS28815 (WP_035295037.1, 630 aa)
Not found in this genome: SUI1 (COG0023), InfC (COG0290), SUI2 (COG1093), GCD2 (COG1184), GCD7 (COG1601), TIF6 (COG1976), EFB1 (COG2092), PrfC (COG4108), TEF1 (COG5256), GCD11 (COG5257)
